Dimethylallyl diphosphate biosynthesis in Aythya fuligula

Class: Isoprenoid biosynthesis. Proteins placed by automatic annotation (unreviewed entries).

Sub-pathway: dimethylallyl diphosphate from isopentenyl diphosphate
Step 1 of 1: isopentenyl-diphosphate Delta-isomerase (EC 5.3.3.2). Genes: IDI1 (A0A6J3CIK6)
  isopentenyl diphosphate = dimethylallyl diphosphate [RHEA:23284]
